Organism: Tripterygium wilfordii
Source: MapMan bin assignment (PLAZA 5.0)

Genes assigned to this bin (2):
- TWI12G0833
- TWI56G0733

MapMan bin: Cell cycle organisation > DNA replication > maturation > flap structure-specific endonuclease (FEN1)
Identifier: 13.2.4.2
Parent bin: Cell cycle organisation > DNA replication > maturation
